Pbr019805.1 targets
Pyrus bretschneideri, PlantRegMap

Method: promoter scan with the factor's binding motif, no further support

Genes with the motif in their promoter (2051):
Pbr000015.1, Pbr000018.1, Pbr000025.1, Pbr000027.1, Pbr000059.1, Pbr000064.1, Pbr000091.1, Pbr000123.1, Pbr000127.1, Pbr000167.1, Pbr000287.1, Pbr000288.1, Pbr000303.1, Pbr000327.1, Pbr000356.1, Pbr000358.1, Pbr000375.1, Pbr000376.1, Pbr000385.1, Pbr000421.1, Pbr000489.1, Pbr000520.1, Pbr000523.1, Pbr000531.1, Pbr000535.1,
Pbr000563.1, Pbr000581.1, Pbr000591.1, Pbr000595.2, Pbr000598.1, Pbr000618.1, Pbr000625.1, Pbr000794.1, Pbr000795.1, Pbr000801.1, Pbr000823.1, Pbr000827.1, Pbr000831.1, Pbr000842.1, Pbr000843.1, Pbr000866.1, Pbr000868.1, Pbr000875.1, Pbr000877.1, Pbr000883.1, Pbr000911.1, Pbr000989.1, Pbr001001.1, Pbr001031.1, Pbr001044.1,
Pbr001072.1, Pbr001079.1, Pbr001097.1, Pbr001137.1, Pbr001181.1, Pbr001186.1, Pbr001226.1, Pbr001228.1, Pbr001234.1, Pbr001268.1, Pbr001274.1, Pbr001276.1, Pbr001281.1, Pbr001293.1, Pbr001295.1, Pbr001299.1, Pbr001320.1, Pbr001384.1, Pbr001393.3, Pbr001396.1, Pbr001427.1, Pbr001439.1, Pbr001443.1, Pbr001521.1, Pbr001534.1,
Pbr001536.1, Pbr001667.1, Pbr001689.1, Pbr001691.1, Pbr001705.1, Pbr001722.1, Pbr001826.1, Pbr001839.1, Pbr001933.1, Pbr001936.1, Pbr001984.1, Pbr002014.1, Pbr002020.1, Pbr002040.1, Pbr002046.1, Pbr002047.1, Pbr002048.1, Pbr002058.1, Pbr002108.1, Pbr002112.1, Pbr002131.1, Pbr002236.1, Pbr002240.1, Pbr002287.1, Pbr002319.1,
Pbr002321.1, Pbr002332.1, Pbr002335.1, Pbr002369.1, Pbr002411.1, Pbr002413.1, Pbr002441.1, Pbr002445.1, Pbr002498.1, Pbr002511.1, Pbr002517.1, Pbr002540.1, Pbr002603.1, Pbr002608.1, Pbr002618.1, Pbr002629.1, Pbr002649.1, Pbr002675.1, Pbr002676.1, Pbr002693.1, Pbr002706.1, Pbr002710.1, Pbr002729.1, Pbr002733.1, Pbr002747.1,
Pbr002791.1, Pbr002797.1, Pbr002810.1, Pbr002811.1, Pbr002831.1, Pbr002888.1, Pbr002905.1, Pbr002919.1, Pbr002997.1, Pbr003039.1, Pbr003043.1, Pbr003045.2, Pbr003046.1, Pbr003050.1, Pbr003056.1, Pbr003073.1, Pbr003097.1, Pbr003191.1, Pbr003197.1, Pbr003317.1, Pbr003333.1, Pbr003347.1, Pbr003446.1, Pbr003466.1, Pbr003482.1,
Pbr003505.1, Pbr003531.1, Pbr003549.1, Pbr003585.1, Pbr003605.1, Pbr003612.1, Pbr003616.1, Pbr003643.1, Pbr003644.1, Pbr003659.1, Pbr003668.1, Pbr003690.1, Pbr003697.1, Pbr003704.1, Pbr003705.1, Pbr003743.1, Pbr003759.1, Pbr003760.2, Pbr003787.1, Pbr003801.1, Pbr003831.1, Pbr003850.1, Pbr003855.1, Pbr003866.1, Pbr003877.1,
Pbr003933.1, Pbr003935.1, Pbr003949.1, Pbr003975.1, Pbr004075.1, Pbr004083.1, Pbr004086.1, Pbr004096.1, Pbr004109.1, Pbr004189.1, Pbr004228.1, Pbr004237.1, Pbr004245.1, Pbr004248.1, Pbr004272.1, Pbr004284.1, Pbr004316.1, Pbr004332.1, Pbr004344.1, Pbr004364.1, Pbr004405.1, Pbr004406.1, Pbr004411.1, Pbr004423.3, Pbr004440.1,
Pbr004445.1, Pbr004489.1, Pbr004496.1, Pbr004514.1, Pbr004537.1, Pbr004609.1, Pbr004613.1, Pbr004615.1, Pbr004662.1, Pbr004666.1, Pbr004667.1, Pbr004704.1, Pbr004730.1, Pbr004739.1, Pbr004809.1, Pbr004825.1, Pbr004830.2, Pbr004891.1, Pbr004922.1, Pbr004924.1, Pbr004948.1, Pbr004980.1, Pbr004999.1, Pbr005022.1, Pbr005104.1,
Pbr005134.1, Pbr005161.1, Pbr005171.1, Pbr005209.1, Pbr005254.1, Pbr005255.1, Pbr005284.1, Pbr005289.1, Pbr005402.1, Pbr005406.1, Pbr005419.1, Pbr005423.2, Pbr005476.1, Pbr005485.1, Pbr005503.1, Pbr005529.2, Pbr005539.1, Pbr005562.1, Pbr005571.1, Pbr005676.1, Pbr005690.1, Pbr005730.1, Pbr005755.1, Pbr005767.1, Pbr005775.1,
Pbr005785.1, Pbr005789.1, Pbr005809.1, Pbr005825.1, Pbr005837.1, Pbr005884.1, Pbr005900.1, Pbr005925.1, Pbr005947.1, Pbr005961.1, Pbr005962.1, Pbr005976.1, Pbr006059.2, Pbr006068.1, Pbr006114.1, Pbr006142.1, Pbr006143.1, Pbr006155.1, Pbr006169.1, Pbr006175.1, Pbr006183.1, Pbr006186.1, Pbr006191.1, Pbr006283.1, Pbr006284.1,
Pbr006317.1, Pbr006335.1, Pbr006370.1, Pbr006382.1, Pbr006397.1, Pbr006436.1, Pbr006441.1, Pbr006519.1, Pbr006523.1, Pbr006526.1, Pbr006564.1, Pbr006579.1, Pbr006642.1, Pbr006654.1, Pbr006714.1, Pbr006776.1, Pbr006784.1, Pbr006796.1, Pbr006813.1, Pbr006837.1, Pbr006838.1, Pbr006842.1, Pbr006844.1, Pbr006849.1, Pbr006899.1,
Pbr006901.1, Pbr006941.1, Pbr006943.1, Pbr006968.1, Pbr006975.2, Pbr006976.1, Pbr006984.1, Pbr007022.1, Pbr007035.1, Pbr007074.1, Pbr007083.1, Pbr007128.1, Pbr007170.1, Pbr007190.1, Pbr007197.1, Pbr007198.1, Pbr007232.1, Pbr007272.1, Pbr007273.2, Pbr007298.1, Pbr007304.1, Pbr007338.1, Pbr007344.1, Pbr007354.1, Pbr007383.1,
Pbr007390.2, Pbr007394.1, Pbr007414.1, Pbr007430.1, Pbr007486.1, Pbr007491.1, Pbr007515.1, Pbr007542.1, Pbr007554.1, Pbr007557.1, Pbr007685.1, Pbr007692.1, Pbr007706.1, Pbr007713.1, Pbr007783.2, Pbr007784.1, Pbr007794.1, Pbr007811.1, Pbr007826.1, Pbr007840.1, Pbr007900.1, Pbr007903.1, Pbr007908.1, Pbr007963.1, Pbr008062.2,
Pbr008102.1, Pbr008111.1, Pbr008167.1, Pbr008188.1, Pbr008280.1, Pbr008286.1, Pbr008318.1, Pbr008366.1, Pbr008411.1, Pbr008435.1, Pbr008487.2, Pbr008534.1, Pbr008544.1, Pbr008583.1, Pbr008619.1, Pbr008622.1, Pbr008627.1, Pbr008628.1, Pbr008670.1, Pbr008674.1, Pbr008729.1, Pbr008738.1, Pbr008765.1, Pbr008774.1, Pbr008802.1,
Pbr008817.1, Pbr008857.1, Pbr008868.1, Pbr008881.1, Pbr008894.1, Pbr008899.1, Pbr008900.1, Pbr008925.1, Pbr008928.1, Pbr008935.1, Pbr009026.1, Pbr009051.1, Pbr009057.1, Pbr009069.1, Pbr009091.1, Pbr009156.1, Pbr009195.1, Pbr009212.1, Pbr009234.1, Pbr009245.1, Pbr009246.1, Pbr009267.1, Pbr009268.1, Pbr009292.1, Pbr009294.1,
Pbr009351.1, Pbr009390.1, Pbr009395.1, Pbr009423.1, Pbr009425.1, Pbr009433.1, Pbr009441.2, Pbr009465.1, Pbr009467.1, Pbr009472.1, Pbr009477.1, Pbr009479.1, Pbr009481.1, Pbr009485.1, Pbr009514.1, Pbr009521.1, Pbr009524.1, Pbr009527.1, Pbr009540.1, Pbr009562.1, Pbr009580.1, Pbr009587.1, Pbr009588.1, Pbr009627.1, Pbr009641.1,
Pbr009648.1, Pbr009654.1, Pbr009657.1, Pbr009661.1, Pbr009665.2, Pbr009697.1, Pbr009703.1, Pbr009718.1, Pbr009738.1, Pbr009750.1, Pbr009803.1, Pbr009829.1, Pbr009867.2, Pbr009895.1, Pbr009902.1, Pbr009921.1, Pbr009933.1, Pbr009945.1, Pbr009953.1, Pbr009955.1, Pbr009956.1, Pbr009977.1, Pbr009994.1, Pbr010040.2, Pbr010061.1,
Pbr010088.1, Pbr010120.1, Pbr010126.1, Pbr010154.1, Pbr010176.1, Pbr010217.1, Pbr010233.1, Pbr010241.2, Pbr010256.1, Pbr010273.1, Pbr010278.1, Pbr010285.1, Pbr010302.1, Pbr010313.1, Pbr010354.1, Pbr010510.1, Pbr010513.1, Pbr010543.1, Pbr010548.1, Pbr010565.1, Pbr010569.1, Pbr010617.1, Pbr010628.1, Pbr010630.1, Pbr010686.1,
Pbr010785.1, Pbr010802.1, Pbr010836.1, Pbr010844.1, Pbr010850.1, Pbr010856.1, Pbr010870.1, Pbr010873.1, Pbr010874.1, Pbr010897.1, Pbr010931.1, Pbr010936.1, Pbr011010.1, Pbr011011.1, Pbr011036.1, Pbr011067.1, Pbr011079.1, Pbr011095.1, Pbr011100.1, Pbr011135.1, Pbr011138.1, Pbr011144.1, Pbr011145.1, Pbr011206.1, Pbr011214.1,
Pbr011269.1, Pbr011285.1, Pbr011330.1, Pbr011364.2, Pbr011373.1, Pbr011374.1, Pbr011379.1, Pbr011420.1, Pbr011441.1, Pbr011551.1, Pbr011554.1, Pbr011563.1, Pbr011566.1, Pbr011601.1, Pbr011624.1, Pbr011697.1, Pbr011707.1, Pbr011726.1, Pbr011728.1, Pbr011733.1, Pbr011754.1, Pbr011777.1, Pbr011796.1, Pbr011854.1, Pbr011876.1,
Pbr011884.1, Pbr011911.1, Pbr011914.1, Pbr011916.1, Pbr011931.1, Pbr011987.1, Pbr011991.1, Pbr011992.1, Pbr012025.1, Pbr012042.1, Pbr012049.1, Pbr012139.1, Pbr012164.1, Pbr012214.1, Pbr012217.1, Pbr012218.1, Pbr012230.1, Pbr012238.1, Pbr012247.1, Pbr012255.1, Pbr012256.1, Pbr012260.1, Pbr012263.1, Pbr012265.1, Pbr012267.1,
Pbr012310.1, Pbr012340.1, Pbr012346.1, Pbr012350.1, Pbr012363.1, Pbr012370.1, Pbr012471.1, Pbr012478.1, Pbr012493.1, Pbr012494.1, Pbr012507.1, Pbr012520.1, Pbr012525.1, Pbr012526.1, Pbr012565.1, Pbr012570.1, Pbr012572.1, Pbr012580.1, Pbr012582.1, Pbr012603.1, Pbr012628.1, Pbr012637.1, Pbr012647.1, Pbr012710.1, Pbr012729.1,
Pbr012730.1, Pbr012738.1, Pbr012754.1, Pbr012819.1, Pbr012823.1, Pbr012850.1, Pbr012854.1, Pbr012862.1, Pbr012880.1, Pbr012885.1, Pbr012890.1, Pbr012891.1, Pbr012907.1, Pbr012915.1, Pbr012964.1, Pbr012988.1, Pbr013030.1, Pbr013050.1, Pbr013052.1, Pbr013060.1, Pbr013102.1, Pbr013123.1, Pbr013167.1, Pbr013183.1, Pbr013188.1,
Pbr013193.1, Pbr013241.1, Pbr013250.1, Pbr013256.1, Pbr013258.1, Pbr013309.1, Pbr013312.1, Pbr013329.1, Pbr013336.1, Pbr013351.1, Pbr013358.1, Pbr013366.1, Pbr013369.1, Pbr013403.1, Pbr013413.1, Pbr013418.1, Pbr013440.1, Pbr013465.2, Pbr013518.1, Pbr013548.1, Pbr013555.1, Pbr013575.1, Pbr013596.1, Pbr013650.1, Pbr013653.1,
Pbr013709.1, Pbr013729.1, Pbr013751.1, Pbr013752.1, Pbr013765.1, Pbr013789.1, Pbr013825.1, Pbr013828.1, Pbr013829.1, Pbr013832.1, Pbr013835.1, Pbr013844.1, Pbr013857.1, Pbr013862.1, Pbr013870.1, Pbr013883.1, Pbr013899.1, Pbr013901.1, Pbr013902.1, Pbr013906.1, Pbr013918.1, Pbr013953.1, Pbr013970.1, Pbr013985.1, Pbr014014.1,
Pbr014016.1, Pbr014041.1, Pbr014056.1, Pbr014060.1, Pbr014066.1, Pbr014075.1, Pbr014079.1, Pbr014090.1, Pbr014097.1, Pbr014107.1, Pbr014126.2, Pbr014131.1, Pbr014188.1, Pbr014190.1, Pbr014224.1, Pbr014267.2, Pbr014268.1, Pbr014310.1, Pbr014329.2, Pbr014356.1, Pbr014361.1, Pbr014369.1, Pbr014381.1, Pbr014382.1, Pbr014411.1,
Pbr014428.1, Pbr014441.1, Pbr014483.1, Pbr014495.1, Pbr014499.1, Pbr014500.1, Pbr014535.1, Pbr014576.1, Pbr014577.1, Pbr014578.1, Pbr014581.1, Pbr014628.1, Pbr014663.1, Pbr014702.1, Pbr014708.1, Pbr014720.1, Pbr014728.1, Pbr014730.1, Pbr014739.1, Pbr014745.1, Pbr014765.1, Pbr014801.1, Pbr014808.1, Pbr014877.1, Pbr014890.1,
Pbr014900.1, Pbr014910.1, Pbr014913.1, Pbr014918.1, Pbr014939.1, Pbr014951.1, Pbr014953.1, Pbr014975.1, Pbr014976.1, Pbr014979.1, Pbr015010.1, Pbr015025.1, Pbr015073.1, Pbr015079.1, Pbr015091.1, Pbr015098.1, Pbr015102.1, Pbr015112.1, Pbr015115.1, Pbr015120.1, Pbr015153.1, Pbr015158.1, Pbr015165.1, Pbr015170.1, Pbr015173.1,
Pbr015228.1, Pbr015231.1, Pbr015237.1, Pbr015244.1, Pbr015270.1, Pbr015297.1, Pbr015298.1, Pbr015303.1, Pbr015308.1, Pbr015309.1, Pbr015372.1, Pbr015380.1, Pbr015390.1, Pbr015392.1, Pbr015406.1, Pbr015413.1, Pbr015415.1, Pbr015438.2, Pbr015499.1, Pbr015511.1, Pbr015513.1, Pbr015545.1, Pbr015569.1, Pbr015576.1, Pbr015581.1,
Pbr015587.1, Pbr015594.1, Pbr015609.1, Pbr015614.1, Pbr015649.1, Pbr015691.1, Pbr015692.2, Pbr015703.1, Pbr015740.1, Pbr015744.1, Pbr015749.1, Pbr015782.1, Pbr015813.1, Pbr015817.1, Pbr015829.1, Pbr015840.1, Pbr015909.1, Pbr015914.1, Pbr015937.1, Pbr015959.1, Pbr015979.1, Pbr015980.2, Pbr015986.1, Pbr016002.1, Pbr016004.1,
Pbr016047.1, Pbr016082.1, Pbr016089.1, Pbr016092.1, Pbr016095.1, Pbr016108.1, Pbr016116.2, Pbr016130.1, Pbr016134.1, Pbr016147.1, Pbr016179.1, Pbr016192.1, Pbr016216.1, Pbr016246.1, Pbr016250.1, Pbr016286.1, Pbr016331.1, Pbr016367.1, Pbr016398.1, Pbr016407.1, Pbr016412.1, Pbr016416.2, Pbr016430.1, Pbr016468.1, Pbr016512.1,
Pbr016539.1, Pbr016586.1, Pbr016611.1, Pbr016638.1, Pbr016639.1, Pbr016671.1, Pbr016827.1, Pbr016836.1, Pbr016840.2, Pbr016854.1, Pbr016897.1, Pbr016907.1, Pbr016908.1, Pbr016910.1, Pbr016932.1, Pbr016935.1, Pbr016958.1, Pbr016981.1, Pbr017000.1, Pbr017006.1, Pbr017104.1, Pbr017152.1, Pbr017178.1, Pbr017196.1, Pbr017199.1,
Pbr017200.2, Pbr017202.1, Pbr017220.1, Pbr017241.1, Pbr017307.1, Pbr017321.1, Pbr017323.1, Pbr017326.1, Pbr017330.1, Pbr017348.1, Pbr017351.1, Pbr017358.1, Pbr017408.1, Pbr017424.1, Pbr017463.1, Pbr017474.1, Pbr017516.1, Pbr017536.1, Pbr017537.1, Pbr017565.1, Pbr017566.1, Pbr017570.1, Pbr017583.1, Pbr017586.1, Pbr017643.1,
Pbr017658.1, Pbr017663.1, Pbr017670.1, Pbr017677.1, Pbr017683.1, Pbr017702.1, Pbr017755.1, Pbr017762.1, Pbr017820.2, Pbr017828.1, Pbr017836.1, Pbr017840.1, Pbr017845.1, Pbr017864.1, Pbr017889.1, Pbr017929.1, Pbr017946.1, Pbr017963.1, Pbr017964.1, Pbr017983.1, Pbr017994.1, Pbr018032.1, Pbr018041.1, Pbr018048.1, Pbr018068.1,
Pbr018124.1, Pbr018131.1, Pbr018151.1, Pbr018169.1, Pbr018189.1, Pbr018221.1, Pbr018224.1, Pbr018226.1, Pbr018246.1, Pbr018306.1, Pbr018318.1, Pbr018330.1, Pbr018366.1, Pbr018375.1, Pbr018393.1, Pbr018410.1, Pbr018437.1, Pbr018465.1, Pbr018521.1, Pbr018531.1, Pbr018534.1, Pbr018552.1, Pbr018563.2, Pbr018578.1, Pbr018598.1,
Pbr018609.1, Pbr018613.1, Pbr018652.1, Pbr018663.1, Pbr018674.1, Pbr018716.1, Pbr018721.1, Pbr018750.1, Pbr018812.1, Pbr018816.1, Pbr018817.1, Pbr018821.1, Pbr018855.1, Pbr018871.1, Pbr018899.1, Pbr018900.1, Pbr018914.1, Pbr018918.1, Pbr018925.1, Pbr018928.1, Pbr018940.1, Pbr019034.1, Pbr019135.1, Pbr019183.1, Pbr019189.1,
Pbr019251.1, Pbr019260.1, Pbr019302.1, Pbr019303.1, Pbr019317.1, Pbr019363.1, Pbr019365.1, Pbr019370.1, Pbr019372.1, Pbr019375.1, Pbr019414.1, Pbr019426.1, Pbr019456.1, Pbr019475.1, Pbr019490.2, Pbr019510.1, Pbr019511.3, Pbr019529.1, Pbr019530.1, Pbr019542.1, Pbr019597.1, Pbr019639.1, Pbr019653.1, Pbr019659.1, Pbr019669.1,
Pbr019675.1, Pbr019687.1, Pbr019712.2, Pbr019733.1, Pbr019735.1, Pbr019737.1, Pbr019777.1, Pbr019795.1, Pbr019805.1, Pbr019807.1, Pbr019820.1, Pbr019881.1, Pbr019887.1, Pbr019944.1, Pbr019956.1, Pbr019970.1, Pbr019989.1, Pbr019996.1, Pbr020016.1, Pbr020024.1, Pbr020027.1, Pbr020032.1, Pbr020039.1, Pbr020086.2, Pbr020088.1,
Pbr020095.1, Pbr020103.1, Pbr020127.1, Pbr020130.1, Pbr020169.1, Pbr020180.1, Pbr020199.2, Pbr020214.1, Pbr020215.1, Pbr020224.1, Pbr020229.1, Pbr020231.1, Pbr020241.1, Pbr020260.1, Pbr020276.1, Pbr020327.1, Pbr020330.1, Pbr020367.1, Pbr020387.1, Pbr020389.1, Pbr020458.1, Pbr020507.1, Pbr020534.1, Pbr020603.1, Pbr020630.1,
Pbr020641.1, Pbr020661.2, Pbr020714.1, Pbr020778.1, Pbr020803.1, Pbr020824.1, Pbr020842.1, Pbr020843.1, Pbr020859.1, Pbr020869.1, Pbr020873.2, Pbr020877.1, Pbr020884.1, Pbr020905.1, Pbr020932.1, Pbr020944.1, Pbr020977.1, Pbr021019.1, Pbr021025.1, Pbr021033.1, Pbr021034.1, Pbr021037.1, Pbr021059.1, Pbr021066.1, Pbr021067.1,
Pbr021073.1, Pbr021081.1, Pbr021087.1, Pbr021136.1, Pbr021158.1, Pbr021220.1, Pbr021306.1, Pbr021315.1, Pbr021348.1, Pbr021370.1, Pbr021372.1, Pbr021398.1, Pbr021400.1, Pbr021402.1, Pbr021412.1, Pbr021425.1, Pbr021451.2, Pbr021480.1, Pbr021588.1, Pbr021597.1, Pbr021626.1, Pbr021631.1, Pbr021643.1, Pbr021646.1, Pbr021652.2,
Pbr021658.1, Pbr021691.1, Pbr021729.1, Pbr021735.1, Pbr021739.1, Pbr021773.1, Pbr021782.1, Pbr021845.1, Pbr021850.1, Pbr021852.1, Pbr021890.1, Pbr021896.1, Pbr021908.1, Pbr021911.1, Pbr021912.1, Pbr021915.1, Pbr021917.1, Pbr021940.1, Pbr021970.1, Pbr021980.1, Pbr022091.1, Pbr022120.1, Pbr022131.1, Pbr022143.1, Pbr022179.2,
Pbr022198.1, Pbr022201.1, Pbr022236.1, Pbr022239.1, Pbr022253.1, Pbr022279.1, Pbr022333.1, Pbr022343.1, Pbr022361.1, Pbr022368.1, Pbr022370.3, Pbr022374.1, Pbr022400.1, Pbr022414.1, Pbr022444.1, Pbr022446.1, Pbr022473.1, Pbr022486.1, Pbr022489.1, Pbr022495.1, Pbr022498.1, Pbr022503.1, Pbr022528.1, Pbr022581.1, Pbr022624.2,
Pbr022656.1, Pbr022671.1, Pbr022673.1, Pbr022700.1, Pbr022708.1, Pbr022734.1, Pbr022798.1, Pbr022800.1, Pbr022860.1, Pbr022893.1, Pbr022894.1, Pbr022903.1, Pbr022916.2, Pbr022922.1, Pbr022927.1, Pbr022928.1, Pbr022941.1, Pbr023004.1, Pbr023048.1, Pbr023054.1, Pbr023065.1, Pbr023086.1, Pbr023122.1, Pbr023138.1, Pbr023155.1,
Pbr023177.1, Pbr023217.1, Pbr023228.1, Pbr023238.1, Pbr023296.1, Pbr023307.1, Pbr023309.1, Pbr023321.1, Pbr023331.1, Pbr023337.1, Pbr023353.1, Pbr023368.1, Pbr023379.1, Pbr023386.1, Pbr023399.1, Pbr023408.1, Pbr023416.1, Pbr023424.1, Pbr023426.1, Pbr023430.1, Pbr023434.1, Pbr023446.1, Pbr023447.1, Pbr023452.1, Pbr023465.1,
Pbr023522.1, Pbr023550.1, Pbr023609.4, Pbr023617.7, Pbr023655.1, Pbr023683.1, Pbr023685.1, Pbr023710.1, Pbr023799.1, Pbr023803.1, Pbr023828.1, Pbr023841.1, Pbr023899.1, Pbr023908.1, Pbr023911.1, Pbr023939.1, Pbr023956.1, Pbr023963.1, Pbr024048.1, Pbr024056.2, Pbr024057.1, Pbr024062.1, Pbr024070.1, Pbr024072.1, Pbr024120.1,
Pbr024149.1, Pbr024157.1, Pbr024163.1, Pbr024168.1, Pbr024169.1, Pbr024172.1, Pbr024232.2, Pbr024238.1, Pbr024266.1, Pbr024317.1, Pbr024322.1, Pbr024336.1, Pbr024366.2, Pbr024393.1, Pbr024418.1, Pbr024467.1, Pbr024488.1, Pbr024506.1, Pbr024514.1, Pbr024531.1, Pbr024549.1, Pbr024563.1, Pbr024580.2, Pbr024592.1, Pbr024640.1,
Pbr024644.2, Pbr024729.1, Pbr024751.1, Pbr024774.1, Pbr024777.1, Pbr024784.1, Pbr024859.1, Pbr024913.1, Pbr024923.1, Pbr024936.1, Pbr024941.1, Pbr024942.1, Pbr024999.1, Pbr025011.1, Pbr025050.1, Pbr025115.2, Pbr025127.1, Pbr025132.1, Pbr025136.1, Pbr025159.1, Pbr025161.1, Pbr025179.1, Pbr025181.1, Pbr025185.1, Pbr025196.1,
Pbr025198.1, Pbr025214.1, Pbr025266.1, Pbr025271.1, Pbr025295.1, Pbr025355.1, Pbr025360.1, Pbr025381.1, Pbr025437.1, Pbr025444.1, Pbr025452.1, Pbr025526.1, Pbr025600.1, Pbr025612.1, Pbr025658.1, Pbr025694.1, Pbr025722.1, Pbr025738.1, Pbr025764.1, Pbr025793.1, Pbr025809.1, Pbr025824.1, Pbr025832.1, Pbr025896.1, Pbr025912.1,
Pbr025931.1, Pbr025953.1, Pbr025954.1, Pbr025955.1, Pbr025956.1, Pbr025968.1, Pbr026040.1, Pbr026047.1, Pbr026052.1, Pbr026114.1, Pbr026131.1, Pbr026221.1, Pbr026235.1, Pbr026290.2, Pbr026312.1, Pbr026349.1, Pbr026375.1, Pbr026451.1, Pbr026475.1, Pbr026485.1, Pbr026496.1, Pbr026508.1, Pbr026527.1, Pbr026543.1, Pbr026552.1,
Pbr026563.1, Pbr026585.3, Pbr026625.1, Pbr026627.1, Pbr026719.1, Pbr026739.1, Pbr026741.1, Pbr026751.1, Pbr026761.1, Pbr026854.1, Pbr026914.1, Pbr026929.1, Pbr026939.1, Pbr026940.1, Pbr026981.1, Pbr027006.1, Pbr027029.1, Pbr027038.1, Pbr027098.1, Pbr027108.1, Pbr027155.1, Pbr027170.2, Pbr027194.1, Pbr027203.1, Pbr027210.1,
Pbr027217.2, Pbr027257.1, Pbr027330.1, Pbr027336.1, Pbr027366.1, Pbr027402.1, Pbr027415.1, Pbr027454.1, Pbr027477.1, Pbr027480.1, Pbr027503.1, Pbr027511.1, Pbr027550.1, Pbr027631.1, Pbr027636.1, Pbr027641.1, Pbr027655.1, Pbr027713.1, Pbr027721.1, Pbr027733.1, Pbr027738.1, Pbr027745.1, Pbr027777.2, Pbr027783.1, Pbr027801.1,
Pbr027836.1, Pbr027843.1, Pbr027850.1, Pbr027873.2, Pbr027966.1, Pbr027977.1, Pbr027980.1, Pbr027999.1, Pbr028004.1, Pbr028018.1, Pbr028059.1, Pbr028150.1, Pbr028153.1, Pbr028156.1, Pbr028193.1, Pbr028218.1, Pbr028219.1, Pbr028250.1, Pbr028264.1, Pbr028269.1, Pbr028319.1, Pbr028326.1, Pbr028331.1, Pbr028356.1, Pbr028414.1,
Pbr028447.1, Pbr028455.1, Pbr028469.1, Pbr028473.1, Pbr028483.1, Pbr028494.1, Pbr028507.1, Pbr028554.1, Pbr028559.1, Pbr028560.1, Pbr028565.1, Pbr028575.2, Pbr028663.1, Pbr028691.1, Pbr028695.1, Pbr028717.1, Pbr028726.1, Pbr028770.1, Pbr028795.1, Pbr028805.1, Pbr028812.1, Pbr028825.1, Pbr028837.1, Pbr028849.1, Pbr028854.1,
Pbr028884.1, Pbr028901.2, Pbr028939.1, Pbr028940.1, Pbr028979.1, Pbr028985.1, Pbr029001.1, Pbr029031.1, Pbr029058.1, Pbr029096.1, Pbr029097.1, Pbr029108.1, Pbr029144.1, Pbr029235.1, Pbr029246.1, Pbr029260.1, Pbr029263.1, Pbr029322.1, Pbr029329.1, Pbr029367.1, Pbr029372.1, Pbr029399.1, Pbr029414.1, Pbr029449.1, Pbr029497.2,
Pbr029505.1, Pbr029574.1, Pbr029611.1, Pbr029661.1, Pbr029702.1, Pbr029705.1, Pbr029730.1, Pbr029764.1, Pbr029778.1, Pbr029779.1, Pbr029811.1, Pbr029823.1, Pbr029826.1, Pbr029847.1, Pbr029855.1, Pbr029878.1, Pbr029889.2, Pbr029942.1, Pbr029946.1, Pbr029962.1, Pbr029968.1, Pbr029976.1, Pbr029984.1, Pbr030028.1, Pbr030044.1,
Pbr030152.2, Pbr030186.1, Pbr030198.1, Pbr030210.1, Pbr030273.1, Pbr030280.1, Pbr030311.1, Pbr030343.1, Pbr030346.1, Pbr030347.1, Pbr030369.1, Pbr030370.1, Pbr030375.1, Pbr030407.1, Pbr030408.1, Pbr030410.1, Pbr030452.1, Pbr030455.1, Pbr030475.1, Pbr030485.1, Pbr030553.1, Pbr030592.1, Pbr030619.1, Pbr030624.1, Pbr030679.1,
Pbr030733.1, Pbr030743.1, Pbr030772.1, Pbr030776.1, Pbr030777.1, Pbr030798.1, Pbr030800.1, Pbr030829.1, Pbr030839.1, Pbr030844.1, Pbr030852.1, Pbr030887.1, Pbr030899.1, Pbr030914.1, Pbr030933.1, Pbr030945.1, Pbr030962.1, Pbr031038.1, Pbr031046.1, Pbr031054.2, Pbr031085.1, Pbr031111.1, Pbr031194.3, Pbr031237.1, Pbr031248.1,
Pbr031256.1, Pbr031274.1, Pbr031309.1, Pbr031310.1, Pbr031321.1, Pbr031351.1, Pbr031387.1, Pbr031465.1, Pbr031479.1, Pbr031491.1, Pbr031493.1, Pbr031498.1, Pbr031508.1, Pbr031520.1, Pbr031533.1, Pbr031536.1, Pbr031539.1, Pbr031569.1, Pbr031579.1, Pbr031599.1, Pbr031624.1, Pbr031688.1, Pbr031692.2, Pbr031705.1, Pbr031743.1,
Pbr031771.1, Pbr031820.1, Pbr031876.1, Pbr031900.1, Pbr031980.1, Pbr031990.1, Pbr031991.1, Pbr032002.1, Pbr032016.1, Pbr032022.1, Pbr032057.1, Pbr032071.1, Pbr032125.2, Pbr032169.1, Pbr032258.1, Pbr032263.1, Pbr032264.1, Pbr032282.1, Pbr032296.1, Pbr032317.1, Pbr032378.1, Pbr032413.2, Pbr032427.1, Pbr032476.1, Pbr032496.1,
Pbr032499.1, Pbr032502.1, Pbr032531.1, Pbr032568.1, Pbr032575.1, Pbr032586.1, Pbr032593.1, Pbr032601.3, Pbr032608.1, Pbr032618.1, Pbr032632.1, Pbr032633.1, Pbr032693.1, Pbr032698.1, Pbr032737.1, Pbr032740.1, Pbr032768.1, Pbr032782.1, Pbr032817.1, Pbr032840.1, Pbr032861.1, Pbr032875.1, Pbr032892.1, Pbr032916.1, Pbr033004.2,
Pbr033046.1, Pbr033059.1, Pbr033067.1, Pbr033071.1, Pbr033074.1, Pbr033091.1, Pbr033108.1, Pbr033123.2, Pbr033126.1, Pbr033143.1, Pbr033147.1, Pbr033210.1, Pbr033266.1, Pbr033335.1, Pbr033378.1, Pbr033383.1, Pbr033443.1, Pbr033450.1, Pbr033451.1, Pbr033461.1, Pbr033483.1, Pbr033548.2, Pbr033588.1, Pbr033617.1, Pbr033623.1,
Pbr033633.1, Pbr033678.1, Pbr033694.1, Pbr033720.1, Pbr033729.1, Pbr033736.1, Pbr033749.1, Pbr033751.1, Pbr033753.1, Pbr033755.1, Pbr033760.1, Pbr033807.1, Pbr033818.1, Pbr033820.1, Pbr033827.1, Pbr033887.2, Pbr033902.1, Pbr033922.1, Pbr033937.1, Pbr033939.1, Pbr033942.1, Pbr033967.1, Pbr033985.1, Pbr033994.1, Pbr034027.1,
Pbr034042.1, Pbr034043.1, Pbr034045.1, Pbr034068.1, Pbr034123.1, Pbr034176.1, Pbr034196.1, Pbr034201.1, Pbr034216.1, Pbr034262.2, Pbr034294.1, Pbr034314.1, Pbr034327.1, Pbr034347.1, Pbr034352.1, Pbr034400.1, Pbr034403.1, Pbr034428.1, Pbr034476.1, Pbr034523.1, Pbr034530.1, Pbr034545.1, Pbr034586.1, Pbr034589.1, Pbr034625.1,
Pbr034696.1, Pbr034701.1, Pbr034706.1, Pbr034730.1, Pbr034733.1, Pbr034739.1, Pbr034745.1, Pbr034765.1, Pbr034769.1, Pbr034775.1, Pbr034792.1, Pbr034804.1, Pbr034823.1, Pbr034832.1, Pbr034836.1, Pbr034869.1, Pbr034883.1, Pbr034942.1, Pbr034978.1, Pbr034988.1, Pbr034990.1, Pbr035013.1, Pbr035026.1, Pbr035034.1, Pbr035049.1,
Pbr035067.1, Pbr035074.1, Pbr035093.1, Pbr035107.1, Pbr035129.1, Pbr035144.1, Pbr035153.1, Pbr035176.1, Pbr035186.1, Pbr035191.1, Pbr035197.1, Pbr035199.1, Pbr035216.1, Pbr035238.1, Pbr035294.1, Pbr035325.1, Pbr035385.1, Pbr035420.1, Pbr035477.1, Pbr035478.1, Pbr035503.1, Pbr035524.1, Pbr035537.1, Pbr035592.1, Pbr035613.1,
Pbr035638.1, Pbr035645.1, Pbr035659.1, Pbr035704.1, Pbr035708.1, Pbr035773.1, Pbr035811.1, Pbr035824.2, Pbr035843.1, Pbr035847.1, Pbr035859.1, Pbr035864.1, Pbr035878.1, Pbr035891.1, Pbr035914.1, Pbr035922.1, Pbr035949.1, Pbr035963.1, Pbr035992.1, Pbr036002.1, Pbr036071.1, Pbr036075.1, Pbr036101.1, Pbr036152.1, Pbr036153.1,
Pbr036164.1, Pbr036167.1, Pbr036193.1, Pbr036194.1, Pbr036216.1, Pbr036218.1, Pbr036232.1, Pbr036251.2, Pbr036256.1, Pbr036272.1, Pbr036293.1, Pbr036296.1, Pbr036298.2, Pbr036321.1, Pbr036349.1, Pbr036357.1, Pbr036363.1, Pbr036377.1, Pbr036391.1, Pbr036392.1, Pbr036465.1, Pbr036472.1, Pbr036525.1, Pbr036559.3, Pbr036578.1,
Pbr036584.1, Pbr036624.1, Pbr036653.1, Pbr036772.2, Pbr036773.1, Pbr036789.1, Pbr036797.1, Pbr036800.1, Pbr036802.1, Pbr036820.1, Pbr036836.1, Pbr036861.1, Pbr036866.1, Pbr036874.1, Pbr036885.1, Pbr036886.1, Pbr036899.1, Pbr036904.1, Pbr036931.1, Pbr036960.1, Pbr036975.1, Pbr036977.1, Pbr037000.1, Pbr037010.1, Pbr037045.1,
Pbr037070.1, Pbr037072.1, Pbr037074.1, Pbr037085.1, Pbr037092.1, Pbr037110.2, Pbr037113.1, Pbr037145.1, Pbr037181.2, Pbr037256.1, Pbr037268.1, Pbr037325.1, Pbr037329.1, Pbr037346.1, Pbr037387.1, Pbr037414.1, Pbr037440.1, Pbr037466.1, Pbr037476.1, Pbr037480.1, Pbr037483.1, Pbr037490.1, Pbr037491.1, Pbr037512.1, Pbr037526.1,
Pbr037530.1, Pbr037589.1, Pbr037599.1, Pbr037607.1, Pbr037609.1, Pbr037627.1, Pbr037633.1, Pbr037695.1, Pbr037755.1, Pbr037756.1, Pbr037782.1, Pbr037789.1, Pbr037796.1, Pbr037814.1, Pbr037824.1, Pbr037847.1, Pbr037878.1, Pbr037883.1, Pbr037892.1, Pbr037927.1, Pbr037936.1, Pbr038081.1, Pbr038113.1, Pbr038127.1, Pbr038144.1,
Pbr038229.1, Pbr038237.1, Pbr038341.1, Pbr038344.1, Pbr038346.1, Pbr038355.1, Pbr038356.1, Pbr038364.1, Pbr038366.1, Pbr038374.1, Pbr038375.1, Pbr038415.1, Pbr038418.1, Pbr038442.1, Pbr038446.1, Pbr038466.1, Pbr038494.1, Pbr038510.1, Pbr038522.1, Pbr038535.1, Pbr038546.1, Pbr038558.1, Pbr038561.1, Pbr038589.1, Pbr038597.1,
Pbr038629.1, Pbr038673.1, Pbr038683.3, Pbr038690.1, Pbr038707.1, Pbr038716.1, Pbr038719.1, Pbr038761.1, Pbr038763.1, Pbr038773.1, Pbr038775.1, Pbr038804.1, Pbr038807.1, Pbr038828.1, Pbr038829.1, Pbr038879.1, Pbr038896.5, Pbr038939.1, Pbr038976.1, Pbr038981.1, Pbr038983.1, Pbr039046.1, Pbr039048.1, Pbr039077.1, Pbr039081.1,
Pbr039082.1, Pbr039098.1, Pbr039109.1, Pbr039116.1, Pbr039130.1, Pbr039189.1, Pbr039209.1, Pbr039217.1, Pbr039224.1, Pbr039229.1, Pbr039261.1, Pbr039271.1, Pbr039282.1, Pbr039307.2, Pbr039346.1, Pbr039349.1, Pbr039351.1, Pbr039385.1, Pbr039402.1, Pbr039417.1, Pbr039421.2, Pbr039483.2, Pbr039499.1, Pbr039502.1, Pbr039503.1,
Pbr039580.1, Pbr039595.3, Pbr039609.1, Pbr039620.1, Pbr039621.1, Pbr039648.1, Pbr039672.1, Pbr039696.1, Pbr039704.1, Pbr039711.1, Pbr039726.1, Pbr039731.1, Pbr039733.1, Pbr039740.1, Pbr039746.1, Pbr039764.1, Pbr039782.1, Pbr039799.1, Pbr039800.1, Pbr039801.1, Pbr039957.1, Pbr039959.1, Pbr039967.1, Pbr040012.1, Pbr040017.1,
Pbr040018.1, Pbr040026.1, Pbr040051.1, Pbr040059.1, Pbr040066.1, Pbr040071.1, Pbr040143.1, Pbr040146.1, Pbr040190.1, Pbr040204.1, Pbr040224.1, Pbr040273.1, Pbr040357.1, Pbr040358.1, Pbr040362.1, Pbr040453.1, Pbr040476.1, Pbr040488.1, Pbr040498.1, Pbr040529.1, Pbr040540.1, Pbr040546.1, Pbr040557.1, Pbr040601.1, Pbr040616.1,
Pbr040617.1, Pbr040621.1, Pbr040623.1, Pbr040634.2, Pbr040663.1, Pbr040705.1, Pbr040749.1, Pbr040756.1, Pbr040773.1, Pbr040922.1, Pbr040954.1, Pbr041005.1, Pbr041049.1, Pbr041088.1, Pbr041090.1, Pbr041127.1, Pbr041140.1, Pbr041160.1, Pbr041172.1, Pbr041187.1, Pbr041247.1, Pbr041268.1, Pbr041296.1, Pbr041299.1, Pbr041307.1,
Pbr041308.1, Pbr041313.1, Pbr041321.1, Pbr041356.1, Pbr041397.1, Pbr041418.1, Pbr041419.1, Pbr041494.1, Pbr041512.1, Pbr041555.1, Pbr041561.1, Pbr041564.1, Pbr041615.1, Pbr041628.1, Pbr041662.1, Pbr041678.1, Pbr041739.1, Pbr041773.1, Pbr041804.1, Pbr041824.1, Pbr041849.1, Pbr041882.1, Pbr041918.1, Pbr041928.1, Pbr041938.2,
Pbr041948.1, Pbr041963.1, Pbr041975.1, Pbr041991.1, Pbr042055.1, Pbr042093.1, Pbr042102.1, Pbr042117.1, Pbr042126.1, Pbr042140.1, Pbr042150.2, Pbr042158.1, Pbr042219.1, Pbr042250.1, Pbr042257.1, Pbr042269.1, Pbr042280.1, Pbr042286.1, Pbr042289.1, Pbr042473.1, Pbr042503.1, Pbr042523.1, Pbr042524.1, Pbr042575.1, Pbr042603.1,
Pbr042627.1, Pbr042638.1, Pbr042642.1, Pbr042647.1, Pbr042652.1, Pbr042655.1, Pbr042657.1, Pbr042670.1, Pbr042675.1, Pbr042679.1, Pbr042680.1, Pbr042686.1, Pbr042692.1, Pbr042699.1, Pbr042705.1, Pbr042709.1, Pbr042721.1, Pbr042722.1, Pbr042723.1, Pbr042733.1, Pbr042737.1, Pbr042749.1, Pbr042750.1, Pbr042752.1, Pbr042765.1,
Pbr042769.1, Pbr042778.1, Pbr042785.1, Pbr042787.1, Pbr042791.1, Pbr042796.1, Pbr042802.1, Pbr042806.1, Pbr042810.1, Pbr042814.1, Pbr042820.1, Pbr042823.1, Pbr042826.1, Pbr042835.1, Pbr042852.1, Pbr042868.1, Pbr042876.1, Pbr042881.1, Pbr042886.1, Pbr042888.1, Pbr042899.1, Pbr042900.1, Pbr042911.1, Pbr042915.1, Pbr042917.1,
Pbr042923.1
